Ubiquinone biosynthesis in Kingella potus

Class: Cofactor biosynthesis. Proteins placed by automatic annotation (unreviewed entries).

Member: 4-hydroxybenzoate polyprenyltransferase (EC 2.5.1.39). Genes: ubiA (NCTC13336_00562, A0A377R051)
  all-trans-octaprenyl diphosphate + 4-hydroxybenzoate = 4-hydroxy-3-(all-trans-octaprenyl)benzoate + diphosphate [RHEA:27782]
Member: 2-methoxy-6-polyprenyl-1,4-benzoquinol methylase (EC 2.1.1.201); demethylmenaquinone methyltransferase (EC 2.1.1.163). Genes: ubiE (NCTC13336_01637, A0A377R1X8)
  a 2-methoxy-6-(all-trans-polyprenyl)benzene-1,4-diol + S-adenosyl-L-methionine = a 5-methoxy-2-methyl-3-(all-trans-polyprenyl)benzene-1,4-diol + S-adenosyl-L-homocysteine + H(+) [RHEA:28286]
  a 2-demethylmenaquinol + S-adenosyl-L-methionine = a menaquinol + S-adenosyl-L-homocysteine + H(+) [RHEA:42640]
Member: 4-hydroxy-3-polyprenylbenzoate decarboxylase (EC 4.1.1.98). Genes: ubiD (NCTC13336_01542, A0A377R380)
  a 4-hydroxy-3-(all-trans-polyprenyl)benzoate + H(+) = a 2-(all-trans-polyprenyl)phenol + CO2 [RHEA:41680]
Member: 3-demethylubiquinol 3-O-methyltransferase (EC 2.1.1.64); 2-polyprenyl-6-hydroxyphenol methylase (EC 2.1.1.222). Genes: ubiG (NCTC13336_00619, A0A377QZJ8)
  a 3-demethylubiquinol + S-adenosyl-L-methionine = a ubiquinol + S-adenosyl-L-homocysteine + H(+) [RHEA:44380]
  a 3-(all-trans-polyprenyl)benzene-1,2-diol + S-adenosyl-L-methionine = a 2-methoxy-6-(all-trans-polyprenyl)phenol + S-adenosyl-L-homocysteine + H(+) [RHEA:31411]
Other members. Genes: ubiB (NCTC13336_00432, A0A377QZN2), ubiH (NCTC13336_00738, A0A377R0B0), yqiC (NCTC13336_01550, A0A377R3X9)
